Glycerol degradation via glycerol kinase pathway in Streptococcus canis

Class: Polyol metabolism. Proteins placed by automatic annotation (unreviewed entries).

Sub-pathway: sn-glycerol 3-phosphate from glycerol
Step 1 of 1: glycerol kinase (EC 2.7.1.30). Genes: glpK (FMV2238Y02_01660, A0A3P5Y4B4)
  glycerol + ATP = sn-glycerol 3-phosphate + ADP + H(+) [RHEA:21644]
